Organism: Pyrolobus fumarii 1A. Proteins placed by automatic annotation (unreviewed entries).

Sub-pathway: dUMP from dCTP (dUTP route)
Step 1 of 2: dCTP deaminase (EC 3.5.4.13). Genes: dcd (Pyrfu_0613, G0EH32)
  dCTP + H2O + H(+) = dUTP + NH4(+) [RHEA:22680]

Pathway: dUMP biosynthesis (pyrimidine metabolism) in Pyrolobus fumarii 1A.
